# Phenylalanine, tyrosine and tryptophan biosynthesis - Boseongicola sp. MH-Pat-all_autometa_1-3
KEGG pathway bosg00400
Organism: Boseongicola sp. MH-Pat-all_autometa_1-3 (Prokaryotes > Bacteria > Alphaproteobacteria > Boseongicola)
The steps and any description are KEGG's general ones. This genome's genes are matched to them by orthology.
Only part of this genome's gene assignments is listed here.
Class: Metabolism > Amino acid metabolism

[Shikimate pathway, phosphoenolpyruvate + erythrose-4P => chorismate (module M00022, complete in this genome)]
1. Phosphoenolpyruvate + D-Erythrose 4-phosphate => 2-Dehydro-3-deoxy-D-arabino-heptonate 7-phosphate. Phosphoenolpyruvate + D-Erythrose 4-phosphate + H2O <=> 2-Dehydro-3-deoxy-D-arabino-heptonate 7-phosphate + Orthophosphate (R01826, EC 2.5.1.54). Catalysed by 3-deoxy-7-phosphoheptulonate synthase: GKR98_04930.
2. 2-Dehydro-3-deoxy-D-arabino-heptonate 7-phosphate => 3-Dehydroquinate. Reaction R03083.
3. 3-Dehydroquinate <=> 3-Dehydroshikimate. 3-Dehydroquinate <=> 3-Dehydroshikimate + H2O (R03084, EC 4.2.1.10). Catalysed by 3-dehydroquinate dehydratase II: aroQ (GKR98_05000).
4. 3-Dehydroshikimate <=> Shikimate. Reaction R02413.
5. Shikimate => Shikimate 3-phosphate. Reaction R02412.
6. Shikimate 3-phosphate <=> 5-O-(1-Carboxyvinyl)-3-phosphoshikimate. Phosphoenolpyruvate + Shikimate 3-phosphate <=> Orthophosphate + 5-O-(1-Carboxyvinyl)-3-phosphoshikimate (R03460, EC 2.5.1.19). Catalysed by 3-phosphoshikimate 1-carboxyvinyltransferase: aroA (GKR98_01200).
7. 5-O-(1-Carboxyvinyl)-3-phosphoshikimate => Chorismate. 5-O-(1-Carboxyvinyl)-3-phosphoshikimate <=> Chorismate + Orthophosphate (R01714, EC 4.2.3.5). Catalysed by chorismate synthase: aroC (GKR98_11525).

[Further reactions]
* 1-(2-Carboxyphenylamino)-1-deoxy-D-ribulose 5-phosphate <=> Indoleglycerol phosphate. 1-(2-Carboxyphenylamino)-1-deoxy-D-ribulose 5-phosphate <=> Indoleglycerol phosphate + CO2 + H2O (R03508, EC 4.1.1.48). Catalysed by indole-3-glycerol phosphate synthase: trpC (GKR98_05365).

[Modules complete in this genome]
* Shikimate pathway, phosphoenolpyruvate + erythrose-4P => chorismate (M00022)
* Tryptophan biosynthesis, chorismate => tryptophan (M00023)
